Organism: Flavobacterium sinopsychrotolerans. Proteins placed by automatic annotation (unreviewed entries).

Sub-pathway: (S)-dihydroorotate from bicarbonate
Step 1 of 3: carbamoyl-phosphate synthase (glutamine-hydrolyzing) (EC 6.3.5.5); glutaminase (EC 3.5.1.2). Genes: carA (SAMN04487942_3237, A0A1H8R6Q2)
  hydrogencarbonate + L-glutamine + 2 ATP + H2O = carbamoyl phosphate + L-glutamate + 2 ADP + phosphate + 2 H(+) [RHEA:18633]
  L-glutamine + H2O = L-glutamate + NH4(+) [RHEA:15889]
Step 2 of 3: aspartate carbamoyltransferase (EC 2.1.3.2). Genes: pyrB (SAMN04487942_1527, A0A1H8L673)
  carbamoyl phosphate + L-aspartate = N-carbamoyl-L-aspartate + phosphate + H(+) [RHEA:20013]

Sub-pathway: orotate from (S)-dihydroorotate (quinone route)
Step 1 of 1: dihydroorotate dehydrogenase (quinone) (EC 1.3.5.2). Genes: pyrD (SAMN04487942_1159, A0A1H8KG66)
  (S)-dihydroorotate + a quinone = orotate + a quinol [RHEA:30187]

Sub-pathway: UMP from orotate
Step 1 of 2: orotate phosphoribosyltransferase (EC 2.4.2.10). Genes: pyrE (SAMN04487942_1362, A0A1H8KV85)
  orotidine 5'-phosphate + diphosphate = orotate + 5-phospho-alpha-D-ribose 1-diphosphate [RHEA:10380]
Step 2 of 2: orotidine-5'-phosphate decarboxylase (EC 4.1.1.23). Genes: pyrF (SAMN04487942_0069, A0A1H8RJ14)
  orotidine 5'-phosphate + H(+) = UMP + CO2 [RHEA:11596]

Pathway: UMP biosynthesis via de novo pathway (pyrimidine metabolism) in Flavobacterium sinopsychrotolerans.
